Other glycan degradation - Salinispira pacifica
KEGG pathway slr00511
Organism: Salinispira pacifica (Prokaryotes > Bacteria > Spirochaetota > Salinispira)
Derived from the reference map by orthology, which does not show that the pathway is active here.
Class: Metabolism > Glycan biosynthesis and metabolism

## Genes
- L21SP2_2762: Beta-galactosidase [K01190; EC 3.2.1.23]
- L21SP2_3245: Beta-galactosidase [K01190; EC 3.2.1.23]
- L21SP2_2761: Beta-galactosidase [K01190; EC 3.2.1.23]
- L21SP2_3002: Beta-hexosaminidase [K12373; EC 3.2.1.52]
- L21SP2_3090: Beta-mannosidase [K01192; EC 3.2.1.25]
- L21SP2_0766: O-Glycosyl hydrolase family 30 [K01201; EC 3.2.1.45]
